Amino sugar and nucleotide sugar metabolism - Legionella longbeachae
KEGG pathway llo00520
Organism: Legionella longbeachae (Prokaryotes > Bacteria > other Gammaproteobacteria > Legionella)
Genes are placed on KEGG's reference pathway by orthology. The organism may not use every step.
Class: Metabolism > Glycan biosynthesis and metabolism

UDP-MurNAc biosynthesis, Fru-6P => UDP-MurNAc (module M00995, complete in this genome):
Step 1: D-Fructose 6-phosphate => D-Glucosamine 6-phosphate. L-Glutamine + D-Fructose 6-phosphate <=> L-Glutamate + D-Glucosamine 6-phosphate (R00768, EC 2.6.1.16). Catalysed by glutamine---fructose-6-phosphate transaminase (isomerizing): glmS (LLO_0211).
Step 2: D-Glucosamine 6-phosphate <=> alpha-D-Glucosamine 1-phosphate. alpha-D-Glucosamine 1-phosphate <=> D-Glucosamine 6-phosphate (R02060, EC 5.4.2.10). Catalysed by phosphoglucosamine mutase: msrA (LLO_0274).
Step 3: alpha-D-Glucosamine 1-phosphate => N-Acetyl-alpha-D-glucosamine 1-phosphate. Acetyl-CoA + alpha-D-Glucosamine 1-phosphate <=> CoA + N-Acetyl-alpha-D-glucosamine 1-phosphate (R05332, EC 2.3.1.157). Catalysed by bifunctional UDP-N-acetylglucosamine pyrophosphorylase / glucosamine-1-phosphate N-acetyltransferase: glmU (LLO_0190).
Step 4: N-Acetyl-alpha-D-glucosamine 1-phosphate => UDP-N-acetyl-alpha-D-glucosamine. UTP + N-Acetyl-alpha-D-glucosamine 1-phosphate <=> Diphosphate + UDP-N-acetyl-alpha-D-glucosamine (R00416, EC 2.7.7.23). Catalysed by bifunctional UDP-N-acetylglucosamine pyrophosphorylase / glucosamine-1-phosphate N-acetyltransferase: glmU.
Step 5: UDP-N-acetyl-alpha-D-glucosamine => UDP-N-acetyl-3-(1-carboxyvinyl)-D-glucosamine. Phosphoenolpyruvate + UDP-N-acetyl-alpha-D-glucosamine <=> UDP-N-acetyl-3-(1-carboxyvinyl)-D-glucosamine + Orthophosphate (R00660, EC 2.5.1.7). Catalysed by UDP-N-acetylglucosamine 1-carboxyvinyltransferase: murA (LLO_2016).
Step 6: UDP-N-acetyl-3-(1-carboxyvinyl)-D-glucosamine => UDP-N-acetylmuramate. UDP-N-acetylmuramate + NAD+ <=> UDP-N-acetyl-3-(1-carboxyvinyl)-D-glucosamine + NADH + H+ (R03191, EC 1.3.1.98). Catalysed by UDP-N-acetylmuramate dehydrogenase: murB (LLO_2755). Alternatively: UDP-N-acetylmuramate + NADP+ <=> UDP-N-acetyl-3-(1-carboxyvinyl)-D-glucosamine + NADPH + H+ (R03192, EC 1.3.1.98). Catalysed by UDP-N-acetylmuramate dehydrogenase: murB.

UDP-Glc biosynthesis, Glc => UDP-Glc (module M00549, complete in this genome):
Step 1: alpha-D-Glucose => alpha-D-Glucose 6-phosphate. ATP + alpha-D-Glucose <=> ADP + alpha-D-Glucose 6-phosphate (R01786, EC 2.7.1.2). Catalysed by glucokinase: glk (LLO_2804).
Step 2: alpha-D-Glucose 6-phosphate <=> D-Glucose 1-phosphate. D-Glucose 1-phosphate <=> alpha-D-Glucose 6-phosphate (R00959, EC 5.4.2.2). Catalysed by phosphomannomutase / phosphoglucomutase: algC (LLO_3061).
Step 3: D-Glucose 1-phosphate <=> UDP-glucose. UTP + D-Glucose 1-phosphate <=> Diphosphate + UDP-glucose (R00289, EC 2.7.7.9). Catalysed by UTP--glucose-1-phosphate uridylyltransferase: galU (LLO_0885), galU (LLO_3171).

GDP-Man biosynthesis, Fru-6P => GDP-Man (module M01000, complete in this genome):
Step 1: D-Fructose 6-phosphate <=> D-Mannose 6-phosphate. D-Mannose 6-phosphate <=> D-Fructose 6-phosphate (R00772, EC 5.3.1.8). Catalysed by mannose-1-phosphate guanylyltransferase / mannose-6-phosphate isomerase: cpsB (LLO_0199).
Step 2: D-Mannose 6-phosphate <=> D-Mannose 1-phosphate (R01818, EC 5.4.2.8). Catalysed by phosphomannomutase / phosphoglucomutase: algC.
Step 3: D-Mannose 1-phosphate <=> GDP-mannose. GTP + D-Mannose 1-phosphate <=> Diphosphate + GDP-mannose (R00885, EC 2.7.7.13). Catalysed by mannose-1-phosphate guanylyltransferase: cpsB (LLO_3148); mannose-1-phosphate guanylyltransferase / mannose-6-phosphate isomerase: cpsB.

UDP-GlcA/GalA biosynthesis, UDP-Glc => UDP-GlcA => UDP-GalA (module M00999, complete in this genome):
Step 1: UDP-glucose => UDP-glucuronate. UDP-glucose + H2O + 2 NAD+ <=> UDP-glucuronate + 2 NADH + 2 H+ (R00286, EC 1.1.1.22). Catalysed by UDPglucose 6-dehydrogenase: ugd (LLO_3155).
Step 2: UDP-glucuronate <=> UDP-D-galacturonate (R01385, EC 5.1.3.6). Catalysed by UDP-glucuronate 4-epimerase: capI (LLO_3180).

UDP-MurNAc biosynthesis, anhMurNAc => UDP-MurNAc (module M00996, partly present):
Step 1: 1,6-Anhydro-N-acetyl-beta-muramate => N-Acetylmuramic acid 6-phosphate. ATP + 1,6-Anhydro-N-acetyl-beta-muramate + H2O <=> ADP + N-Acetylmuramic acid 6-phosphate (R12755, EC 2.7.1.170). Catalysed by anhydro-N-acetylmuramic acid kinase: anmK (LLO_1491).
Step 2: N-Acetylmuramic acid 6-phosphate => N-Acetylmuramate. Reaction R11785. No gene is listed for this step.
Step 3: N-Acetylmuramate => N-Acetylmuramic acid alpha-1-phosphate. N-Acetylmuramate + ATP <=> N-Acetylmuramic acid alpha-1-phosphate + ADP (R11024, EC 2.7.1.221). Catalysed by N-acetylmuramate 1-kinase: LLO_0466.
Step 4: N-Acetylmuramic acid alpha-1-phosphate => UDP-N-acetylmuramate. N-Acetylmuramic acid alpha-1-phosphate + UTP <=> UDP-N-acetylmuramate + Diphosphate (R11025, EC 2.7.7.99). Catalysed by N-acetyl-alpha-D-muramate 1-phosphate uridylyltransferase: LLO_0465.

Further reactions:
  UDP-glucose <=> UDP-alpha-D-galactose (R00291, EC 5.1.3.2). Catalysed by UDP-glucose 4-epimerase: galE (LLO_3166), galE (LLO_3172).
  Chitin => N-Acetyl-D-glucosamine. Chitin + H2O <=> N-Acetyl-D-glucosamine + Chitin (R01206, EC 3.2.1.14). Catalysed by chitinase: LLO_0050.
  N-Acetyl-D-glucosamine 6-phosphate => D-Glucosamine 6-phosphate. N-Acetyl-D-glucosamine 6-phosphate + H2O <=> D-Glucosamine 6-phosphate + Acetate (R02059, EC 3.5.1.25). Catalysed by N-acetylglucosamine-6-phosphate deacetylase: LLO_1006.
  N-Acetyl-D-glucosamine => N-Acetyl-alpha-D-glucosamine 1-phosphate. N-Acetyl-D-glucosamine + ATP <=> N-Acetyl-alpha-D-glucosamine 1-phosphate + ADP (R08968, EC 2.7.1.162, 2.7.1.-). Catalysed by N-acetylmuramate 1-kinase: LLO_0466.
  Chitin => Chitobiose. Chitin + H2O <=> Chitobiose + Chitin (R02334, EC 3.2.1.14). Catalysed by chitinase: LLO_0050.
  Chitobiose => N-Acetyl-D-glucosamine. Chitobiose + H2O <=> 2 N-Acetyl-D-glucosamine (R00022, EC 3.2.1.52). Catalysed by beta-N-acetylhexosaminidase: nagZ (LLO_0330), LLO_1023, LLO_2462.
  alpha-D-Glucose 6-phosphate <=> beta-D-Fructose 6-phosphate (R02740, EC 5.3.1.9). Catalysed by glucose-6-phosphate isomerase: pgi (LLO_0884).
  alpha-D-Glucose 6-phosphate <=> D-Fructose 6-phosphate (R13199, EC 5.3.1.9). Catalysed by glucose-6-phosphate isomerase: pgi.
  D-Glucose 1-phosphate <=> CDP-glucose. CTP + D-Glucose 1-phosphate <=> Diphosphate + CDP-glucose (R00956, EC 2.7.7.33). Catalysed by glucose-1-phosphate cytidylyltransferase: rfbF (LLO_0220).

Modules complete in this genome:
  UDP-Glc biosynthesis, Glc => UDP-Glc (M00549)
  UDP-GlcNAc biosynthesis, prokaryotes, Fru-6P => UDP-GlcNAc (M00909)
  UDP-MurNAc biosynthesis, Fru-6P => UDP-MurNAc (M00995)
  UDP-GlcA/GalA biosynthesis, UDP-Glc => UDP-GlcA => UDP-GalA (M00999)
  GDP-Man biosynthesis, Fru-6P => GDP-Man (M01000)
